Organism: Sorghum bicolor
Source: MapMan bin assignment (PLAZA 5.0)

Component NOC1/SWA2 (1):
- LOC8085290 (CCAAT/enhancer-binding protein zeta)

Component NOC2 (3):
- LOC8065812 (nucleolar complex protein 2 homolog)
- LOC8069281 (nucleolar complex protein 2 homolog)
- Sobic.010G114100

Component NOC3 (1):
LOC8066289

MapMan bin: Protein biosynthesis > ribosome biogenesis > large ribosomal subunit (LSU) > LSU processome > pre-60S ribosomal subunit nuclear export > NOC export complexes
Identifier: 17.1.2.2.2.1
Parent bin: Protein biosynthesis > ribosome biogenesis > large ribosomal subunit (LSU) > LSU processome > pre-60S ribosomal subunit nuclear export
Child terms with annotated genes: Protein biosynthesis > ribosome biogenesis > large ribosomal subunit (LSU) > LSU processome > pre-60S ribosomal subunit nuclear export > NOC export complexes > component NOC1/SWA2 (1); Protein biosynthesis > ribosome biogenesis > large ribosomal subunit (LSU) > LSU processome > pre-60S ribosomal subunit nuclear export > NOC export complexes > component NOC2 (3); Protein biosynthesis > ribosome biogenesis > large ribosomal subunit (LSU) > LSU processome > pre-60S ribosomal subunit nuclear export > NOC export complexes > component NOC3 (1)
